guanosine deoxyribonucleotides de novo biosynthesis I

Organism: Musa balbisiana
Source: MbalbisianaCyc enzyme list, placed on PMN pathways by enzyme name (computationally predicted pathway/genome database)

Identifier: PWY-7226
Pathway class: Guanosine Deoxyribonucleotide De Novo Biosynthesis
Part of: superpathway of purine nucleotides de novo biosynthesis I; superpathway of guanosine nucleotides de novo biosynthesis I
Linked pathways: GDP -> guanosine ribonucleotides de novo biosynthesis
Evidence in the reference record: experimental

Summary (from the reference record of this pathway):
Once the ribonucleoside GDP is formed (see guanosine ribonucleotides de novo biosynthesis), it can be reduced to the deoxy form dGDP by the enzyme ribonucleoside diphosphate reductase. This enzyme can only accept ribonucleoside diphosphates, and are inacative with the mono- or triphosphate forms. dGDP is phosphorylated to the DNA precursor dGTP by the broad-substrate range nucleoside diphosphate kinase. This pathway is universal, and is found in archaea, bacteria, plants, fungi and animals.

Reactions in order:
1. GDP + a reduced thioredoxin => dGDP + an oxidized thioredoxin + H2O (EC 1.17.4.1; GDPREDUCT-RXN)
   enzyme: ribonucleoside-diphosphate reductase, encoded by ITC1587_BCHR6_G15351, ITC1587_BCHR9_G28208, ITC1587_BCHR6_G16562, ITC1587_BCHR6_G16675, ITC1587_BCHR11_G33716, ITC1587_BCHR9_G25193
2. ATP + dGDP => ADP + dGTP (EC 2.7.4.6; DGDPKIN-RXN)
   no enzyme is linked to this step in the database

Genes (6): ITC1587_BCHR6_G15351, ITC1587_BCHR9_G28208, ITC1587_BCHR6_G16562, ITC1587_BCHR6_G16675, ITC1587_BCHR11_G33716, ITC1587_BCHR9_G25193
